(R)-pantothenate biosynthesis in Staphylococcus saprophyticus subsp. saprophyticus ATCC 15305 = NCTC 7292

Class: Cofactor biosynthesis. Proteins placed by automatic annotation (unreviewed entries).

Sub-pathway: (R)-pantoate from 3-methyl-2-oxobutanoate
Step 2 of 2: 2-dehydropantoate 2-reductase (EC 1.1.1.169). Genes: SSP0246 (Q4A0L0), SSP0153 (Q4A0U1)
  (R)-pantoate + NADP(+) = 2-dehydropantoate + NADPH + H(+) [RHEA:16233]
